A KEGG organism pathway
Organism: Artibeus jamaicensis (Jamaican fruit-eating bat) (Eukaryotes > Animals > Mammals > Chiroptera)
Derived from the reference map by orthology, which does not show that the pathway is active here.

[Reaction sequence 1]
1) Pyruvate + Thiamin diphosphate => 2-(alpha-Hydroxyethyl)thiamine diphosphate. Pyruvate + Thiamin diphosphate <=> 2-(alpha-Hydroxyethyl)thiamine diphosphate + CO2 (R00014, EC 1.2.4.1). Catalysed by pyruvate dehydrogenase E1 component subunit alpha: PDHA2 (119043051), 119044419, PDHA1 (119058337), 119064190; pyruvate dehydrogenase E1 component subunit beta: PDHB (119043350), 119049306.
2) 2-(alpha-Hydroxyethyl)thiamine diphosphate + Enzyme N6-(lipoyl)lysine <=> [Dihydrolipoyllysine-residue acetyltransferase] S-acetyldihydrolipoyllysine + Thiamin diphosphate (R03270, EC 1.2.4.1). Catalysed by pyruvate dehydrogenase E1 component subunit alpha: PDHA2, 119044419, PDHA1, 119064190; pyruvate dehydrogenase E1 component subunit beta: PDHB, 119049306.
3) [Dihydrolipoyllysine-residue acetyltransferase] S-acetyldihydrolipoyllysine => Acetyl-CoA + Enzyme N6-(dihydrolipoyl)lysine. Acetyl-CoA + Enzyme N6-(dihydrolipoyl)lysine <=> CoA + [Dihydrolipoyllysine-residue acetyltransferase] S-acetyldihydrolipoyllysine (R02569, EC 2.3.1.12). Catalysed by pyruvate dehydrogenase E2 component (dihydrolipoyllysine-residue acetyltransferase): DLAT (119056520).
* Alternative to steps 1-3: Pyruvate => Acetyl-CoA. Pyruvate + CoA + NAD+ <=> Acetyl-CoA + CO2 + NADH + H+ (R00209, EC 1.2.1.104). Catalysed by pyruvate dehydrogenase E1 component subunit alpha: PDHA2, 119044419, PDHA1, 119064190; pyruvate dehydrogenase E1 component subunit beta: PDHB, 119049306; dihydrolipoyl dehydrogenase: DLD (119054882); pyruvate dehydrogenase E2 component (dihydrolipoyllysine-residue acetyltransferase): DLAT.
4) Enzyme N6-(dihydrolipoyl)lysine <=> Enzyme N6-(lipoyl)lysine. Enzyme N6-(dihydrolipoyl)lysine + NAD+ <=> Enzyme N6-(lipoyl)lysine + NADH + H+ (R07618, EC 1.8.1.4). Catalysed by dihydrolipoyl dehydrogenase: DLD.

[Reaction sequence 2]
1) Glycine + Lipoylprotein <=> [Protein]-S8-aminomethyldihydrolipoyllysine + CO2 (R03425, EC 1.4.4.2). Catalysed by glycine cleavage system P protein (glycine dehydrogenase): 119040238, GLDC (119057834).
2) [Protein]-S8-aminomethyldihydrolipoyllysine + Tetrahydrofolate <=> Dihydrolipoylprotein + 5,10-Methylenetetrahydrofolate + Ammonia (R04125, EC 2.1.2.10). Catalysed by glycine cleavage system T protein (aminomethyltransferase): AMT (119036697), 119043857.
3) Dihydrolipoylprotein <=> Lipoylprotein. Dihydrolipoylprotein + NAD+ <=> Lipoylprotein + NADH + H+ (R03815, EC 1.8.1.4). Catalysed by dihydrolipoyl dehydrogenase: DLD.
4) From the substrate of step 2: Glycine + Tetrahydrofolate => Ammonia + 5,10-Methylenetetrahydrofolate. Glycine + Tetrahydrofolate + NAD+ <=> 5,10-Methylenetetrahydrofolate + Ammonia + CO2 + NADH + H+ (R01221, EC 1.4.1.27). Catalysed by glycine cleavage system P protein (glycine dehydrogenase): 119040238, GLDC; dihydrolipoyl dehydrogenase: DLD; glycine cleavage system T protein (aminomethyltransferase): AMT, 119043857; glycine cleavage system H protein: GCSH (119049224).

[Reaction sequence 3]
1) Octanoyl-[acp] => [Glycine cleavage system H]-N6-octanoyl-L-lysine. Octanoyl-[acp] + Glycine cleavage system H <=> [Glycine cleavage system H]-N6-octanoyl-L-lysine + Acyl-carrier protein (R12428, EC 2.3.1.181). Catalysed by lipoyl(octanoyl) transferase 2: LIPT2 (119051714).
2) [Glycine cleavage system H]-N6-octanoyl-L-lysine => Dihydrolipoylprotein. [Glycine cleavage system H]-N6-octanoyl-L-lysine + [Fe-S] cluster scaffold protein carrying a [4Fe-4S]2+ cluster + 2 S-Adenosyl-L-methionine + 2 Reduced [2Fe-2S] ferredoxin + 8 H+ <=> Dihydrolipoylprotein + [Fe-S] cluster scaffold protein + 2 Hydrogen sulfide + 4 Fe2+ + 2 L-Methionine + 2 5'-Deoxyadenosine + 2 Oxidized [2Fe-2S] ferredoxin (R12424, EC 2.8.1.8). Catalysed by lipoyl synthase: LIAS (119043880).
3) Dihydrolipoylprotein => Enzyme N6-(dihydrolipoyl)lysine. Dihydrolipoylprotein + Lipoyl-carrier protein E2 <=> Glycine cleavage system H + Enzyme N6-(dihydrolipoyl)lysine (R12432, EC 2.3.1.204). Catalysed by lipoyltransferase 1: LIPT1 (119035360).

[Reaction sequence 4]
1) Octanoyl-[acp] => [Lipoyl-carrier protein E2]-N6-octanoyl-L-lysine. Octanoyl-[acp] + Lipoyl-carrier protein E2 <=> [Lipoyl-carrier protein E2]-N6-octanoyl-L-lysine + Acyl-carrier protein (R12427, EC 2.3.1.181). Catalysed by lipoyltransferase 1: LIPT1.
2) [Lipoyl-carrier protein E2]-N6-octanoyl-L-lysine => Enzyme N6-(dihydrolipoyl)lysine. [Lipoyl-carrier protein E2]-N6-octanoyl-L-lysine + [Fe-S] cluster scaffold protein carrying a [4Fe-4S]2+ cluster + 2 S-Adenosyl-L-methionine + 2 Reduced [2Fe-2S] ferredoxin + 8 H+ <=> Enzyme N6-(dihydrolipoyl)lysine + [Fe-S] cluster scaffold protein + 2 Hydrogen sulfide + 4 Fe2+ + 2 L-Methionine + 2 5'-Deoxyadenosine + 2 Oxidized [2Fe-2S] ferredoxin (R12423, EC 2.8.1.8). Catalysed by lipoyl synthase: LIAS.
3) From the substrate of step 1: Octanoyl-[acp] => [Glycine cleavage system H]-N6-octanoyl-L-lysine. Reaction R12428 (LIPT2), as in step 1 of reaction sequence 3.
4) [Glycine cleavage system H]-N6-octanoyl-L-lysine => Dihydrolipoylprotein. Reaction R12424 (LIAS), as in step 2 of reaction sequence 3.

[Further reactions]
* Links Enzyme N6-(dihydrolipoyl)lysine + 2-Methylpropanoyl-CoA and [Dihydrolipoyllysine-residue (2-methylpropanoyl)transferase] S-(2-methylpropanoyl)dihydrolipoyllysine. 2-Methylpropanoyl-CoA + Enzyme N6-(dihydrolipoyl)lysine <=> CoA + [Dihydrolipoyllysine-residue (2-methylpropanoyl)transferase] S-(2-methylpropanoyl)dihydrolipoyllysine (R02662, EC 2.3.1.168). Catalysed by 2-oxoisovalerate dehydrogenase E2 component (dihydrolipoyl transacylase): DBT (119054974).
* Links Enzyme N6-(dihydrolipoyl)lysine + (S)-2-Methylbutanoyl-CoA and [Dihydrolipoyllysine-residue (2-methylpropanoyl)transferase] S-(2-methylbutanoyl)dihydrolipoyllysine. (S)-2-Methylbutanoyl-CoA + Enzyme N6-(dihydrolipoyl)lysine <=> CoA + [Dihydrolipoyllysine-residue (2-methylpropanoyl)transferase] S-(2-methylbutanoyl)dihydrolipoyllysine (R03174, EC 2.3.1.168). Catalysed by 2-oxoisovalerate dehydrogenase E2 component (dihydrolipoyl transacylase): DBT.
* Links Enzyme N6-(dihydrolipoyl)lysine + 3-Methylbutanoyl-CoA and [Dihydrolipoyllysine-residue (2-methylpropanoyl)transferase] S-(3-methylbutanoyl)dihydrolipoyllysine. 3-Methylbutanoyl-CoA + Enzyme N6-(dihydrolipoyl)lysine <=> CoA + [Dihydrolipoyllysine-residue (2-methylpropanoyl)transferase] S-(3-methylbutanoyl)dihydrolipoyllysine (R04097, EC 2.3.1.168). Catalysed by 2-oxoisovalerate dehydrogenase E2 component (dihydrolipoyl transacylase): DBT.
* 2-Oxoglutarate + Thiamin diphosphate => 3-Carboxy-1-hydroxypropyl-ThPP. 2-Oxoglutarate + Thiamin diphosphate <=> 3-Carboxy-1-hydroxypropyl-ThPP + CO2 (R00621, EC 1.2.4.2). Catalysed by 2-oxoglutarate dehydrogenase E1 component: OGDHL (119047676), OGDH (119052898).
* 3-Carboxy-1-hydroxypropyl-ThPP + Enzyme N6-(lipoyl)lysine <=> [Dihydrolipoyllysine-residue succinyltransferase] S-succinyldihydrolipoyllysine + Thiamin diphosphate (R03316, EC 1.2.4.2). Catalysed by 2-oxoglutarate dehydrogenase E1 component: OGDHL, OGDH.
* Links Thiamin diphosphate + 3-Methyl-2-oxobutanoic acid and 2-Methyl-1-hydroxypropyl-ThPP. 3-Methyl-2-oxobutanoic acid + Thiamin diphosphate <=> 2-Methyl-1-hydroxypropyl-ThPP + CO2 (R07599, EC 1.2.4.4). Catalysed by 2-oxoisovalerate dehydrogenase E1 component subunit alpha: BCKDHA (119058455); 2-oxoisovalerate dehydrogenase E1 component subunit beta: BCKDHB (119047439).
* Links 2-Methyl-1-hydroxypropyl-ThPP + Enzyme N6-(lipoyl)lysine and Thiamin diphosphate + [Dihydrolipoyllysine-residue (2-methylpropanoyl)transferase] S-(2-methylpropanoyl)dihydrolipoyllysine. 2-Methyl-1-hydroxypropyl-ThPP + Enzyme N6-(lipoyl)lysine <=> [Dihydrolipoyllysine-residue (2-methylpropanoyl)transferase] S-(2-methylpropanoyl)dihydrolipoyllysine + Thiamin diphosphate (R07600, EC 1.2.4.4). Catalysed by 2-oxoisovalerate dehydrogenase E1 component subunit alpha: BCKDHA; 2-oxoisovalerate dehydrogenase E1 component subunit beta: BCKDHB.
* Links Thiamin diphosphate + 4-Methyl-2-oxopentanoate and 3-Methyl-1-hydroxybutyl-ThPP. 4-Methyl-2-oxopentanoate + Thiamin diphosphate <=> 3-Methyl-1-hydroxybutyl-ThPP + CO2 (R07601, EC 1.2.4.4). Catalysed by 2-oxoisovalerate dehydrogenase E1 component subunit alpha: BCKDHA; 2-oxoisovalerate dehydrogenase E1 component subunit beta: BCKDHB.
* Links 3-Methyl-1-hydroxybutyl-ThPP + Enzyme N6-(lipoyl)lysine and Thiamin diphosphate + [Dihydrolipoyllysine-residue (2-methylpropanoyl)transferase] S-(3-methylbutanoyl)dihydrolipoyllysine. 3-Methyl-1-hydroxybutyl-ThPP + Enzyme N6-(lipoyl)lysine <=> [Dihydrolipoyllysine-residue (2-methylpropanoyl)transferase] S-(3-methylbutanoyl)dihydrolipoyllysine + Thiamin diphosphate (R07602, EC 1.2.4.4). Catalysed by 2-oxoisovalerate dehydrogenase E1 component subunit alpha: BCKDHA; 2-oxoisovalerate dehydrogenase E1 component subunit beta: BCKDHB.
* Links Thiamin diphosphate + (S)-3-Methyl-2-oxopentanoic acid and 2-Methyl-1-hydroxybutyl-ThPP. (S)-3-Methyl-2-oxopentanoic acid + Thiamin diphosphate <=> 2-Methyl-1-hydroxybutyl-ThPP + CO2 (R07603, EC 1.2.4.4). Catalysed by 2-oxoisovalerate dehydrogenase E1 component subunit alpha: BCKDHA; 2-oxoisovalerate dehydrogenase E1 component subunit beta: BCKDHB.
* Links 2-Methyl-1-hydroxybutyl-ThPP + Enzyme N6-(lipoyl)lysine and Thiamin diphosphate + [Dihydrolipoyllysine-residue (2-methylpropanoyl)transferase] S-(2-methylbutanoyl)dihydrolipoyllysine. 2-Methyl-1-hydroxybutyl-ThPP + Enzyme N6-(lipoyl)lysine <=> [Dihydrolipoyllysine-residue (2-methylpropanoyl)transferase] S-(2-methylbutanoyl)dihydrolipoyllysine + Thiamin diphosphate (R07604, EC 1.2.4.4). Catalysed by 2-oxoisovalerate dehydrogenase E1 component subunit alpha: BCKDHA; 2-oxoisovalerate dehydrogenase E1 component subunit beta: BCKDHB.
* Thiamin diphosphate + 2-Oxoadipate => 4-Carboxy-1-hydroxybutyryl-ThPP. 2-Oxoadipate + Thiamin diphosphate <=> 4-Carboxy-1-hydroxybutyryl-ThPP + CO2 (R13166, EC 1.2.4.-). Catalysed by 2-oxoadipate dehydrogenase E1 component: DHTKD1 (119056684).
* 4-Carboxy-1-hydroxybutyryl-ThPP + Enzyme N6-(lipoyl)lysine <=> [Dihydrolipoyllysine-residue succinyltransferase] S-glutaryldihydrolipoyllysine + Thiamin diphosphate (R13167, EC 1.2.4.-). Catalysed by 2-oxoadipate dehydrogenase E1 component: DHTKD1.
* [Dihydrolipoyllysine-residue succinyltransferase] S-glutaryldihydrolipoyllysine => Enzyme N6-(dihydrolipoyl)lysine + Glutaryl-CoA. Glutaryl-CoA + Enzyme N6-(dihydrolipoyl)lysine <=> CoA + [Dihydrolipoyllysine-residue succinyltransferase] S-glutaryldihydrolipoyllysine (R02571, EC 2.3.1.61). Catalysed by 2-oxoglutarate dehydrogenase E2 component (dihydrolipoamide succinyltransferase): DLST (119036486).
* [Dihydrolipoyllysine-residue succinyltransferase] S-succinyldihydrolipoyllysine => Succinyl-CoA + Enzyme N6-(dihydrolipoyl)lysine. Succinyl-CoA + Enzyme N6-(dihydrolipoyl)lysine <=> CoA + [Dihydrolipoyllysine-residue succinyltransferase] S-succinyldihydrolipoyllysine (R02570, EC 2.3.1.61). Catalysed by 2-oxoglutarate dehydrogenase E2 component (dihydrolipoamide succinyltransferase): DLST.
* (R)-Lipoate => Lipoyl-AMP. ATP + (R)-Lipoate <=> Diphosphate + Lipoyl-AMP (R07770, EC 6.3.1.20). Catalysed by medium-chain acyl-CoA ligase / lipoate-activating enzyme: 119040944.
* Lipoyl-AMP => Enzyme N6-(lipoyl)lysine. Lipoyl-AMP + Lipoyl-carrier protein E2 <=> Enzyme N6-(lipoyl)lysine + AMP (R12450). Catalysed by lipoyltransferase 1: LIPT1.

This pathway is Lipoic acid metabolism - Artibeus jamaicensis (Jamaican fruit-eating bat).
KEGG pathway ajm00785
Class: Metabolism > Metabolism of cofactors and vitamins

[Modules complete in this genome]
* Glycine cleavage system (M00621)
* Pyruvate oxidation, pyruvate => acetyl-CoA (M00307)
* Lipoic acid biosynthesis, eukaryotes, octanoyl-ACP => dihydrolipoyl-H (M00882)
* Lipoic acid biosynthesis, animals and bacteria, octanoyl-ACP => dihydrolipoyl-H => dihydrolipoyl-E2 (M00883)
